# RNA processing > organelle machinery > RNA modification > C-to-U RNA editing > PPR-type RNA editing factor activities > RNA editing factor (PDM2)

Organism: Zostera marina
Source: MapMan bin assignment (PLAZA 5.0)

Genes assigned to this bin (1):
- Zosma05g04470

Identifier: 16.11.3.3.4.60
Parent bin: RNA processing > organelle machinery > RNA modification > C-to-U RNA editing > PPR-type RNA editing factor activities
